Pathway: Alcoholic liver disease - Cervus canadensis (wapiti)
KEGG pathway ccad04936
Organism: Cervus canadensis (wapiti) (Eukaryotes > Animals > Mammals > Artiodactyla)
Projected from a reference pathway through KEGG orthologs, so not all of it need apply to this organism.
Class: Human Diseases > Endocrine and metabolic disease

Interactions and regulation (reference wiring, genes placed by orthology)
C2 activates C3.
C3 activates C3AR1.
C3AR1 indirectly activates NFKB1/RELA.
NFKB1/RELA has lost its interaction with NFKBIA.
NFKB1/RELA induces expression of TNF, IL1B, IL6, IL12A/IL12B and CXCL8/122428482 [IL8].
C5 activates C5AR1.
C5AR1 indirectly activates NFKB1/RELA.
CD14 activates TLR4.
TLR4 activates the complex of MYD88 + TIRAP.
Ethanol activates C1QA/C1QB/C1QC.
Ethanol indirectly activates IL17A.
IL17A activates the complex of IL17RA + IL17RC.
The complex of IL17RA + IL17RC indirectly activates NFKBIA.
The complex of LY96 + TLR4 activates TICAM1.
TICAM1 activates the complex of TRAF3 + TRAF6.
MYD88 activates the complex of IRAK1 + IRAK4.
The complex of IRAK1 + IRAK4 activates TRAF6.
TRAF6 activates the complex of MAP3K7 + TAB1 + TAB2.
The complex of MAP3K7 + TAB1 + TAB2 activates CHUK/IKBKB/IKBKG by phosphorylation.
CHUK/IKBKB/IKBKG phosphorylates NFKBIA.
TRAF3 activates the complex of TBK1 + IKBKE.
The complex of TBK1 + IKBKE activates IRF3 by phosphorylation.
IRF3 induces expression of 122452950 [IFNA] group (122452950 [IFNA], 122452998 [IFNA], 122452999 [IFNA], 122453000 [IFNA], 122453001 [IFNA], 122453141 [IFNA], 122453310 [IFNA], 122453350 [IFNA]) and 122453394 [IFNB] group (122453394 [IFNB], 122453395 [IFNB], 122453396 [IFNB], 122453397 [IFNB], 122453398 [IFNB], 122453400 [IFNB]).
NFKB1/RELA induces expression of 122428192 [CXCL1_2_3]/122428375 [CXCL1_2_3]/122428376 [CXCL1_2_3].
FASLG activates FAS.
FAS activates FADD.
FADD activates CASP8.
CASP8 activates CASP3.
TNF activates TNFRSF1A.
TNFRSF1A activates the complex of FADD + TRADD and the complex of RIPK1 + TRADD.
TNFRSF1A indirectly activates SREBF1.
The complex of FADD + TRADD activates CASP8.
The complex of RIPK1 + TRADD activates the complex of MAP3K7 + TAB3 + TAB2.
The complex of MAP3K7 + TAB3 + TAB2 activates CHUK/IKBKB/IKBKG by phosphorylation.
SREBF1 indirectly activates SREBF1.
SREBF1 induces expression of FASN, ACACA, SCD5/SCD and LPIN2 group (LPIN2, LPIN1, LPIN3, 122423757 [LPIN]).
TRA2A/TRA2B activates LPIN2 group.
LPIN2 group activates the complex of PPARA + PPARGC1A.
LPIN2 group inhibits SREBF1.
The complex of PPARA + PPARGC1A induces expression of CPT1A, ACADVL, ACADM, ACOX3/ACOX1/122451520 [ACOX1_3] and FABP1.
ADIPOQ activates ADIPOR2/ADIPOR1.
ADIPOR2/ADIPOR1 indirectly activates Calcium cation.
Calcium cation activates CAMKK2.
CAMKK2 activates PRKAA2 group (PRKAA2, PRKAA1, PRKAB1, PRKAB2, PRKAG3, PRKAG1, PRKAG2) by phosphorylation.
PRKAA2 group activates PPARGC1A and MLYCD by phosphorylation.
PRKAA2 group inhibits 122422201 [ACACB] and ACACA by phosphorylation.
PRKAA2 group activates NAD+.
PRKAA2 group indirectly inhibits SREBF1.
NAD+ activates SIRT1.
Ethanol indirectly inhibits ADIPOR2/ADIPOR1 and PRKAA2 group.
Ethanol activates NOX4.
NOX4 activates Reactive oxygen species.
Reactive oxygen species inhibits AKT2/AKT3/AKT1.
Reactive oxygen species activates MAP3K5, MAP2K3/MAP2K6 and MAP3K14.
MAP3K5 activates MAP2K4/MAP2K7/122428005 [MAP2K4].
MAP2K4/MAP2K7/122428005 [MAP2K4] activates MAPK10/MAPK9/MAPK8 by phosphorylation.
AKT2/AKT3/AKT1 activates CTNNB1 by phosphorylation.
AKT2/AKT3/AKT1 inhibits GSK3B by phosphorylation.
GSK3B inhibits CTNNB1 by phosphorylation.
CTNNB1 activates TCF7 group (TCF7, TCF7L1, TCF7L2, LEF1).
TCF7 group induces expression of CCND1.
MAP2K3/MAP2K6 activates MAPK12 group (MAPK12, MAPK11, MAPK14, MAPK13).
MAP3K14 activates CHUK/IKBKB/IKBKG.
NFKBIA has lost its interaction with RELA/NFKB1.
Acetaldehyde indirectly inhibits PRKAA2 group.
Malonyl-CoA inhibits CPT1A/CPT1B/CPT1C.
Reactive oxygen species indirectly inhibits PRKAA2 group.

Genes
ADH5 (122422121): alcohol dehydrogenase class-3 [K00121; EC 1.1.1.284, 1.1.1.1]
122441831: LOW QUALITY PROTEIN: alcohol dehydrogenase class-3-like [K00121; EC 1.1.1.284, 1.1.1.1]
ALDH2 (122422705): aldehyde dehydrogenase, mitochondrial [K00128; EC 1.2.1.3]
ALDH3A2 (122444313): aldehyde dehydrogenase family 3 member A2 isoform X1 [K00128; EC 1.2.1.3]
ALDH1B1 (122452789): LOW QUALITY PROTEIN: aldehyde dehydrogenase X, mitochondrial [K00128; EC 1.2.1.3]
ALDH9A1 (122429812): 4-trimethylaminobutyraldehyde dehydrogenase [K00149; EC 1.2.1.47, 1.2.1.3]
ACOX3 (122428505): peroxisomal acyl-coenzyme A oxidase 3 isoform X1 [K00232; EC 1.3.3.6]
ACOX1 (122436953): peroxisomal acyl-coenzyme A oxidase 1 isoform X1 [K00232; EC 1.3.3.6]
122451520: LOW QUALITY PROTEIN: peroxisomal acyl-coenzyme A oxidase 1-like [K00232; EC 1.3.3.6]
ACADM (122436808): medium-chain specific acyl-CoA dehydrogenase, mitochondrial isoform X1 [K00249; EC 1.3.8.7]
SCD5 (122428080): stearoyl-CoA desaturase 5 [K00507; EC 1.14.19.1]
SCD (122446040): stearoyl-CoA desaturase [K00507; EC 1.14.19.1]
FASN (122438739): fatty acid synthase [K00665; EC 2.3.1.85]
C2 (122429826): complement C2 isoform X1 [K01332; EC 3.4.21.43]
MLYCD (122420941): malonyl-CoA decarboxylase, mitochondrial [K01578; EC 4.1.1.9]
122422201: acetyl-CoA carboxylase 2 isoform X1 [K01946; EC 6.4.1.2, 6.3.4.14, 2.1.3.15]
CTNNB1 (122425067): catenin beta-1 [K02105]
CASP3 (122432443): caspase-3 isoform X1 [K02187; EC 3.4.22.56]
FADD (122431085): FAS-associated death domain protein [K02373]
NFKB1 (122422050): nuclear factor NF-kappa-B p105 subunit isoform X1 [K02580]
TCF7 (122439921): transcription factor 7 isoform X1 [K02620]
RIPK1 (122429455): receptor-interacting serine/threonine-protein kinase 1 [K02861; EC 2.7.11.1]
GSK3B (122445589): glycogen synthase kinase-3 beta isoform X1 [K03083; EC 2.7.11.26]
TNF (122430072): tumor necrosis factor [K03156]
TNFRSF1A (122423229): tumor necrosis factor receptor superfamily member 1A isoform X1 [K03158]
TRADD (122421734): tumor necrosis factor receptor type 1-associated DEATH domain protein isoform X1 [K03171]
TRAF3 (122454978): TNF receptor-associated factor 3 isoform X1 [K03174]
TRAF6 (122449806): TNF receptor-associated factor 6 [K03175; EC 2.3.2.27]
C1QA (122426646): complement C1q subcomponent subunit A [K03986]
C1QB (122426674): complement C1q subcomponent subunit B [K03987]
C1QC (122426755): complement C1q subcomponent subunit C [K03988]
C3 (122440309): complement C3 [K03990]
C5 (122432010): complement C5 [K03994]
C3AR1 (122423851): C3a anaphylatoxin chemotactic receptor [K04009]
C5AR1 (122420396): C5a anaphylatoxin chemotactic receptor 1 [K04010]
FASLG (122452409): tumor necrosis factor ligand superfamily member 6 [K04389]
FAS (122446181): tumor necrosis factor receptor superfamily member 6 isoform X1 [K04390]
CD14 (122439825): monocyte differentiation antigen CD14 [K04391]
CASP8 (122426570): caspase-8 [K04398; EC 3.4.22.61]
TAB1 (122423255): TGF-beta-activated kinase 1 and MAP3K7-binding protein 1 isoform X1 [K04403]
TAB2 (122433842): TGF-beta-activated kinase 1 and MAP3K7-binding protein 2 isoform X1 [K04404]
MAP3K5 (122433913): mitogen-activated protein kinase kinase kinase 5 [K04426; EC 2.7.11.25]
MAP3K7 (122422588): mitogen-activated protein kinase kinase kinase 7 isoform X1 [K04427; EC 2.7.11.25]
122428005: dual specificity mitogen-activated protein kinase kinase 4-like [K04430; EC 2.7.12.2]
MAP2K4 (122445001): dual specificity mitogen-activated protein kinase kinase 4 isoform X1 [K04430; EC 2.7.12.2]
MAP2K7 (122440347): dual specificity mitogen-activated protein kinase kinase 7 isoform X1 [K04431; EC 2.7.12.2]
MAP2K3 (122443696): dual specificity mitogen-activated protein kinase kinase 3 [K04432; EC 2.7.12.2]
MAP2K6 (122429019): dual specificity mitogen-activated protein kinase kinase 6 isoform X1 [K04433; EC 2.7.12.2]
MAPK10 (122428339): mitogen-activated protein kinase 10 isoform X1 [K04440; EC 2.7.11.24]
MAPK9 (122440572): mitogen-activated protein kinase 9 isoform X1 [K04440; EC 2.7.11.24]
MAPK8 (122446321): mitogen-activated protein kinase 8 isoform X1 [K04440; EC 2.7.11.24]
MAPK12 (122423529): mitogen-activated protein kinase 12 [K04441; EC 2.7.11.24]
MAPK11 (122423531): mitogen-activated protein kinase 11 [K04441; EC 2.7.11.24]
MAPK14 (122429123): mitogen-activated protein kinase 14 isoform X1 [K04441; EC 2.7.11.24]
MAPK13 (122429963): mitogen-activated protein kinase 13 [K04441; EC 2.7.11.24]
AKT2 (122420500): RAC-beta serine/threonine-protein kinase [K04456; EC 2.7.11.1]
AKT3 (122452448): RAC-gamma serine/threonine-protein kinase isoform X1 [K04456; EC 2.7.11.1]
AKT1 (122455107): RAC-alpha serine/threonine-protein kinase [K04456; EC 2.7.11.1]
MAP3K14 (122440265): mitogen-activated protein kinase kinase kinase 14 [K04466; EC 2.7.11.25]
CHUK (122446045): inhibitor of nuclear factor kappa-B kinase subunit alpha isoform X1 [K04467; EC 2.7.11.10]
TCF7L1 (122441729): transcription factor 7-like 1 isoform X1 [K04490]
TCF7L2 (122445909): transcription factor 7-like 2 isoform X1 [K04491]
LEF1 (122422034): lymphoid enhancer-binding factor 1 isoform X1 [K04492]
CCND1 (122430666): G1/S-specific cyclin-D1 isoform X1 [K04503]
IL1B (122441784): interleukin-1 beta [K04519]
MYD88 (122424834): myeloid differentiation primary response protein MyD88 [K04729]
IRAK1 (122434303): interleukin-1 receptor-associated kinase 1 isoform X1 [K04730; EC 2.7.11.1]
IRAK4 (122427504): interleukin-1 receptor-associated kinase 4 isoform X1 [K04733; EC 2.7.11.1]
NFKBIA (122455294): NF-kappa-B inhibitor alpha [K04734]
RELA (122430633): transcription factor p65 isoform X1 [K04735]
IL17RA (122423590): interleukin-17 receptor A [K05164]
IL17RC (122424557): interleukin 17 receptor C [K05166]
LBP (122448230): lipopolysaccharide-binding protein [K05399]
122448352: lipopolysaccharide-binding protein-like [K05399]
LY96 (122451162): lymphocyte antigen 96 [K05400]
TIRAP (122431228): toll/interleukin-1 receptor domain-containing adapter protein isoform X1 [K05403]
IL6 (122438196): interleukin-6 [K05405]
IL12A (122444988): interleukin-12 subunit alpha [K05406]
TBK1 (122427358): serine/threonine-protein kinase TBK1 [K05410; EC 2.7.11.10]
IRF3 (122421010): interferon regulatory factor 3 [K05411]
122452950: LOW QUALITY PROTEIN: interferon alpha-3-like [K05414]
122452998: interferon alpha-1-like [K05414]
122452999: interferon alpha-1-like [K05414]
122453000: interferon alpha-1-like [K05414]
122453001: interferon alpha-1 [K05414]
122453141: interferon alpha-1-like [K05414]
122453310: interferon alpha-1-like [K05414]
122453350: interferon alpha-1-like [K05414]
122453394: interferon beta-2-like [K05415]
122453395: interferon beta-2-like [K05415]
122453396: interferon beta-2-like [K05415]
122453397: interferon beta-2-like [K05415]
122453398: interferon beta-2 [K05415]
122453400: interferon beta-2-like [K05415]
IL12B (122439617): interleukin-12 subunit beta [K05425]
IL17A (122429746): interleukin 17A [K05489]
122428192: growth-regulated protein homolog beta-like [K05505]
122428375: growth-regulated protein homolog beta-like [K05505]
122428376: growth-regulated protein homolog beta [K05505]
TICAM1 (122440258): TIR domain-containing adapter molecule 1 [K05842]
SREBF1 (122443889): sterol regulatory element-binding transcription factor 1 [K07197]
PRKAA2 (122436917): 5'-AMP-activated protein kinase catalytic subunit alpha-2 isoform X1 [K07198; EC 2.7.11.31]
PRKAA1 (122454166): 5'-AMP-activated protein kinase catalytic subunit alpha-1 isoform X1 [K07198; EC 2.7.11.31]
PRKAB1 (122423371): 5'-AMP-activated protein kinase subunit beta-1 [K07199]
PRKAB2 (122435126): 5'-AMP-activated protein kinase subunit beta-2 isoform X1 [K07199]
PRKAG3 (122426666): 5'-AMP-activated protein kinase subunit gamma-3 isoform X1 [K07200]
PRKAG1 (122427653): 5'-AMP-activated protein kinase subunit gamma-1 [K07200]
PRKAG2 (122438890): 5'-AMP-activated protein kinase subunit gamma-2 isoform X1 [K07200]
FOXO1 (122447047): forkhead box protein O1 isoform X1 [K07201]
PPARGC1A (122422098): peroxisome proliferator-activated receptor gamma coactivator 1-alpha isoform X1 [K07202]
IKBKB (122432633): inhibitor of nuclear factor kappa-B kinase subunit beta isoform X1 [K07209; EC 2.7.11.10]
IKBKG (122434540): NF-kappa-B essential modulator isoform X1 [K07210]
IKBKE (122451810): inhibitor of nuclear factor kappa-B kinase subunit epsilon isoform X1 [K07211; EC 2.7.11.10]
PPARA (122423281): peroxisome proliferator-activated receptor alpha [K07294]
ADIPOQ (122444812): adiponectin isoform X1 [K07296]
ADIPOR2 (122423388): adiponectin receptor protein 2 isoform X1 [K07297]
ADIPOR1 (122451978): adiponectin receptor protein 1 [K07297]
CAMKK2 (122423763): calcium/calmodulin-dependent protein kinase kinase 2 isoform X1 [K07359; EC 2.7.11.17]
122446540: cytochrome P450 2E1 [K07415; EC 1.14.14.-]
FABP1 (122441768): fatty acid-binding protein 1, liver [K08750]
CPT1A (122431000): carnitine O-palmitoyltransferase 1, liver isoform [K08765; EC 2.3.1.21]
FOXO3 (122422901): forkhead box protein O3 isoform X1 [K09408]
ACADVL (122446217): very long-chain specific acyl-CoA dehydrogenase, mitochondrial [K09479; EC 1.3.8.9]
CXCL8 (122428451): interleukin-8 [K10030]
122428482: C-X-C motif chemokine 15-like isoform X1 [K10030]
TLR4 (122431924): toll-like receptor 4 [K10160]
ACACA (122449757): acetyl-CoA carboxylase 1 isoform X1 [K11262; EC 6.4.1.2, 6.3.4.14, 2.1.3.15]
SIRT1 (122446493): NAD-dependent protein deacetylase sirtuin-1 isoform X1 [K11411; EC 2.3.1.286]
TAB3 (122434580): TGF-beta-activated kinase 1 and MAP3K7-binding protein 3 isoform X1 [K12793]
TRA2A (122438214): transformer-2 protein homolog alpha isoform X1 [K12897]
TRA2B (122444831): transformer-2 protein homolog beta isoform X1 [K12897]
122422349: alcohol dehydrogenase E chain [K13951; EC 1.1.1.1]
ADH7 (122422373): LOW QUALITY PROTEIN: all-trans-retinol dehydrogenase [NAD(+)] ADH7 [K13951; EC 1.1.1.1]
122422119: alcohol dehydrogenase 6-like [K13952; EC 1.1.1.1]
ADH4 (122422118): all-trans-retinol dehydrogenase [NAD(+)] ADH4 [K13980; EC 1.1.1.1]
122423739: LOW QUALITY PROTEIN: alpha-aminoadipic semialdehyde dehydrogenase-like [K14085; EC 1.2.1.31, 1.2.1.8, 1.2.1.3]
ALDH7A1 (122440104): alpha-aminoadipic semialdehyde dehydrogenase [K14085; EC 1.2.1.31, 1.2.1.8, 1.2.1.3]
122423757: LOW QUALITY PROTEIN: phosphatidate phosphatase LPIN2-like [K15728; EC 3.1.3.4]
LPIN2 (122425885): phosphatidate phosphatase LPIN2 isoform X1 [K15728; EC 3.1.3.4]
LPIN1 (122442060): phosphatidate phosphatase LPIN1 isoform X1 [K15728; EC 3.1.3.4]
LPIN3 (122448706): phosphatidate phosphatase LPIN3 isoform X1 [K15728; EC 3.1.3.4]
CPT1B (122423458): carnitine O-palmitoyltransferase 1, muscle isoform [K19523; EC 2.3.1.21]
CPT1C (122421151): carnitine O-palmitoyltransferase 1, brain isoform isoform X1 [K19524; EC 2.3.1.21]
NOX4 (122431172): NADPH oxidase 4 isoform X1 [K21423; EC 1.6.3.-]
